MapMan bin: Solute transport > carrier-mediated transport > CPA superfamily
Species: Erigeron canadensis
Database: MapMan bin assignment (PLAZA 5.0)
Identifier: 24.2.8
Parent bin: Solute transport > carrier-mediated transport
Child terms with annotated genes: Solute transport > carrier-mediated transport > CPA superfamily > CPA-1 family (9); Solute transport > carrier-mediated transport > CPA superfamily > CPA-2 family (17)

Solute transport > carrier-mediated transport > CPA superfamily > CPA-1 family (9):
- ECA234G2339
- ECA236G4976
- ECA240G2799
- ECA240G3261
- ECA246G0061
- ECA246G3356
- ECA247G3031
- ECA247G3119
- ECA248G3397

Solute transport > carrier-mediated transport > CPA superfamily > CPA-2 family (17):
ECA233G0682, ECA233G3186, ECA236G2295, ECA236G3271, ECA236G4009, ECA236G4393, ECA238G0315, ECA238G1501, ECA240G2803, ECA240G3725, ECA240G3826, ECA246G1598, ECA246G5146, ECA248G0632, ECA248G0887, ECA248G2106, ECA248G2897
